N-acetylneuraminate metabolism in Pomatorhinus ruficollis

Class: Amino-sugar metabolism. Proteins placed by automatic annotation (unreviewed entries).

Member: N-acylneuraminate cytidylyltransferase (EC 2.7.7.43). Genes: Cmas (PORRUF_R11884, A0A7L4ITJ5)
  an N-acylneuraminate + CTP = a CMP-N-acyl-beta-neuraminate + diphosphate [RHEA:11344]
